Heme O biosynthesis in Serratia ficaria

Class: Porphyrin-containing compound metabolism. Proteins placed by automatic annotation (unreviewed entries).

Sub-pathway: heme O from protoheme
Step 1 of 1: heme o synthase (EC 2.5.1.141). Genes: cyoE (SAMEA4384070_01110, A0A240BHT2)
  heme b + (2E,6E)-farnesyl diphosphate + H2O = Fe(II)-heme o + diphosphate [RHEA:28070]
